UMP biosynthesis via de novo pathway in Pseudomonas tructae

Class: Pyrimidine metabolism. Proteins placed by automatic annotation (unreviewed entries).

Sub-pathway: (S)-dihydroorotate from bicarbonate
Step 1 of 3: carbamoyl-phosphate synthase (glutamine-hydrolyzing) (EC 6.3.5.5); glutaminase (EC 3.5.1.2). Genes: carA (EXN22_23900, A0A411MP01)
  hydrogencarbonate + L-glutamine + 2 ATP + H2O = carbamoyl phosphate + L-glutamate + 2 ADP + phosphate + 2 H(+) [RHEA:18633]
  L-glutamine + H2O = L-glutamate + NH4(+) [RHEA:15889]
Step 1 of 3: carbamoyl-phosphate synthase (glutamine-hydrolyzing) (EC 6.3.5.5); carbamoyl-phosphate synthase (ammonia) (EC 6.3.4.16). Genes: carB (EXN22_23895, A0A411MP57)
  hydrogencarbonate + L-glutamine + 2 ATP + H2O = carbamoyl phosphate + L-glutamate + 2 ADP + phosphate + 2 H(+) [RHEA:18633]
  hydrogencarbonate + NH4(+) + 2 ATP = carbamoyl phosphate + 2 ADP + phosphate + 2 H(+) [RHEA:18029]
Step 2 of 3: aspartate carbamoyltransferase (EC 2.1.3.2). Genes: pyrB (EXN22_03485, A0A411MDP6)
  carbamoyl phosphate + L-aspartate = N-carbamoyl-L-aspartate + phosphate + H(+) [RHEA:20013]
Step 3 of 3: dihydroorotase (EC 3.5.2.3). Genes: pyrC (EXN22_21550, A0A411MMY7)
  (S)-dihydroorotate + H2O = N-carbamoyl-L-aspartate + H(+) [RHEA:24296]

Sub-pathway: orotate from (S)-dihydroorotate (quinone route)
Step 1 of 1: dihydroorotate dehydrogenase (quinone) (EC 1.3.5.2). Genes: pyrD (EXN22_19150, A0A411MR25)
  (S)-dihydroorotate + a quinone = orotate + a quinol [RHEA:30187]

Sub-pathway: UMP from orotate
Step 1 of 2: orotate phosphoribosyltransferase (EC 2.4.2.10). Genes: pyrE (EXN22_00905, A0A411MBW4)
  orotidine 5'-phosphate + diphosphate = orotate + 5-phospho-alpha-D-ribose 1-diphosphate [RHEA:10380]
Step 2 of 2: orotidine-5'-phosphate decarboxylase (EC 4.1.1.23). Genes: pyrF (EXN22_20310, A0A411MMD3)
  orotidine 5'-phosphate + H(+) = UMP + CO2 [RHEA:11596]
